Lipoprotein biosynthesis (N-acyl transfer) in Pajaroellobacter abortibovis

Class: Protein modification. Proteins placed by automatic annotation (unreviewed entries).

Member: apolipoprotein N-acyltransferase (EC 2.3.1.269). Genes: lnt (BCY86_04790, A0A1L6MWY8)
  N-terminal S-1,2-diacyl-sn-glyceryl-L-cysteinyl-[lipoprotein] + a glycerophospholipid = N-acyl-S-1,2-diacyl-sn-glyceryl-L-cysteinyl-[lipoprotein] + a 2-acyl-sn-glycero-3-phospholipid + H(+) [RHEA:48228]
